Organism: Musa acuminata
Source: MapMan bin assignment (PLAZA 5.0)

Genes assigned to this bin (1):
- Ma03_g21420

MapMan bin: Cell cycle organisation > cell cycle control > regulation > regulatory helicase (RTEL)
Identifier: 13.1.2.6
Parent bin: Cell cycle organisation > cell cycle control > regulation
